A KEGG organism pathway
Organism: Oryzias latipes (Japanese medaka) (Eukaryotes > Animals > Fishes > other Teleostei)
Genes are placed on KEGG's reference pathway by orthology. The organism may not use every step.

## Reactions
- Phosphatidylcholine <=> Arachidonate. Phosphatidylcholine + H2O <=> 1-Acyl-sn-glycero-3-phosphocholine + Arachidonate (R01317, EC 3.1.1.4). Catalysed by secretory phospholipase A2: 101175621, 101173712, pla2g10 (101170929), pla2g1b (101155667), pla2g12a (101156220), proca1 (101162698), pla2g12b (101162393), pla2g3 (105355175); phospholipase B1, membrane-associated: plb1 (101164444), 105357244; cytosolic phospholipase A2: pla2g4ab (101172400), pla2g4c (101156151); calcium-independent phospholipase A2: pla2g6 (101160628); HRAS-like suppressor 3: 101157546, 101173355, 101169090, plaat1l (101168683).
- Arachidonate => Prostaglandin G2. Arachidonate + 2 Oxygen <=> Prostaglandin G2 (R01590, EC 1.14.99.1). Catalysed by prostaglandin-endoperoxide synthase 1: 101161174, ptgs1 (101173634); prostaglandin-endoperoxide synthase 2: ptgs2b (100359365).
- Prostaglandin G2 => Prostaglandin H2. Prostaglandin H2 + Acceptor + H2O <=> Prostaglandin G2 + Reduced acceptor (R00073, EC 1.14.99.1). Catalysed by prostaglandin-endoperoxide synthase 1: 101161174, ptgs1; prostaglandin-endoperoxide synthase 2: ptgs2b.
- Prostaglandin F2alpha => 15-Keto-prostaglandin F2alpha. Prostaglandin F2alpha + NAD+ <=> 15-Keto-prostaglandin F2alpha + NADH + H+ (R02683, EC 1.1.1.141). Catalysed by 15-hydroxyprostaglandin dehydrogenase (NAD): 101160831, 111946292, 101169963, hpgd (101171390).
- Prostaglandin H2 <=> Prostaglandin E2 (R02265, EC 5.3.99.3). Catalysed by microsomal prostaglandin-E synthase 2: ptgesl (101163397); microsomal prostaglandin-E synthase 1: ptges (101162769); cytosolic prostaglandin-E synthase: ptges3b (101156737), ptges3a (101161606).
- Prostaglandin E2 => (5Z,13E)-11alpha-Hydroxy-9,15-dioxoprost-5,13-dienoate. Prostaglandin E2 + NAD+ <=> (5Z,13E)-11alpha-Hydroxy-9,15-dioxoprost-5,13-dienoate + NADH + H+ (R02580, EC 1.1.1.141). Catalysed by 15-hydroxyprostaglandin dehydrogenase (NAD): 101160831, 111946292, 101169963, hpgd.
- (5Z,13E)-11alpha-Hydroxy-9,15-dioxoprost-5,13-dienoate => (5Z)-11alpha-Hydroxy-9,15-dioxoprostanoate. (5Z)-11alpha-Hydroxy-9,15-dioxoprostanoate + NAD+ <=> (5Z,13E)-11alpha-Hydroxy-9,15-dioxoprost-5,13-dienoate + NADH + H+ (R04556, EC 1.3.1.48). Catalysed by prostaglandin reductase 3: zadh2 (101159978); prostaglandin reductase 1: 101158478, 101171947, 111946321; prostaglandin reductase 2: ptgr2 (101173668).
- (5Z,13E)-11alpha-Hydroxy-9,15-dioxoprost-5,13-dienoate => (5Z)-11alpha-Hydroxy-9,15-dioxoprostanoate. (5Z)-11alpha-Hydroxy-9,15-dioxoprostanoate + NADP+ <=> (5Z,13E)-11alpha-Hydroxy-9,15-dioxoprost-5,13-dienoate + NADPH + H+ (R04557, EC 1.3.1.48). Catalysed by prostaglandin reductase 3: zadh2; prostaglandin reductase 1: 101158478, 101171947, 111946321; prostaglandin reductase 2: ptgr2.
- Prostaglandin E2 => Prostaglandin F2alpha. Prostaglandin F2alpha + NADP+ <=> Prostaglandin E2 + NADPH + H+ (R02581, EC 1.1.1.184, 1.1.1.189). Catalysed by carbonyl reductase 1: cbr1 (100125494).
- Prostaglandin H2 <=> Prostaglandin D2 (R02266, EC 5.3.99.2). Catalysed by prostaglandin-H2 D-isomerase: 101165663, ptgdsb.1 (101166755).
- Prostaglandin H2 <=> Prostaglandin I2 (R02267, EC 5.3.99.4). Catalysed by prostacyclin synthase: ptgis (101170919).
- Prostaglandin H2 <=> Thromboxane A2 (R02268, EC 5.3.99.5). Catalysed by thromboxane-A synthase: tbxas1 (101158441).
- Prostaglandin H2 => Prostaglandin F2alpha. Thioredoxin + Prostaglandin H2 <=> Thioredoxin disulfide + Prostaglandin F2alpha (R09506, EC 1.11.1.20). Catalysed by prostamide/prostaglandin F2alpha synthase: prxl2b (101173382).
- Arachidonate => 15(S)-HPETE. Arachidonate + Oxygen <=> 15(S)-HPETE (R01593, EC 1.13.11.33). Catalysed by arachidonate 15-lipoxygenase (second type) / 8-lipoxygenase (S-type): 101165945, 101161284, 101162054, 111947934, 101165239, 101159319, zgc:152891 (101163757), 101174158, 101162978, 110014609, 101172589.
- 15(S)-HPETE => (15S)-15-Hydroxy-5,8,11-cis-13-trans-eicosatetraenoate. 2 Glutathione + 15(S)-HPETE <=> Glutathione disulfide + (15S)-15-Hydroxy-5,8,11-cis-13-trans-eicosatetraenoate + H2O (R07035, EC 1.11.1.12). Catalysed by phospholipid-hydroperoxide glutathione peroxidase: 101160762, 111946273, gpx4a (101160642).
- 15(S)-HPETE <=> 15H-11,12-EETA (R07042, EC 1.14.14.1). Catalysed by cytochrome P450 family 2 subfamily J: cyp2p3 (100302452), 105353996.
- 15H-11,12-EETA => 11,12,15-THETA. 15H-11,12-EETA + H2O <=> 11,12,15-THETA (R07044, EC 1.14.14.1). Catalysed by cytochrome P450 family 2 subfamily J: cyp2p3, 105353996.
- 15(S)-HPETE <=> 11H-14,15-EETA (R07043, EC 1.14.14.1). Catalysed by cytochrome P450 family 2 subfamily J: cyp2p3, 105353996.
- 11H-14,15-EETA => 11,14,15-THETA. 11H-14,15-EETA + H2O <=> 11,14,15-THETA (R07045, EC 1.14.14.1). Catalysed by cytochrome P450 family 2 subfamily J: cyp2p3, 105353996.
- Arachidonate => 5(S)-HPETE. Arachidonate + Oxygen <=> 5(S)-HPETE (R01595, EC 1.13.11.34). Catalysed by arachidonate 5-lipoxygenase: 101165738, alox5a (101160835).
- 5(S)-HPETE => Leukotriene A4. 5(S)-HPETE <=> Leukotriene A4 + H2O (R03058, EC 1.13.11.34). Catalysed by arachidonate 5-lipoxygenase: 101165738, alox5a.
- Leukotriene A4 => Leukotriene B4. Leukotriene A4 + H2O <=> Leukotriene B4 (R03057, EC 3.3.2.6). Catalysed by leukotriene-A4 hydrolase: lta4h (101172215).
- Leukotriene B4 => 12-Keto-leukotriene B4. Leukotriene B4 + NAD+ <=> 12-Keto-leukotriene B4 + H+ + NADH (R03863, EC 1.3.1.48). Catalysed by prostaglandin reductase 3: zadh2; prostaglandin reductase 1: 101158478, 101171947, 111946321; prostaglandin reductase 2: ptgr2.
- Leukotriene B4 => 12-Keto-leukotriene B4. Leukotriene B4 + NADP+ <=> 12-Keto-leukotriene B4 + H+ + NADPH (R03864, EC 1.3.1.48). Catalysed by prostaglandin reductase 3: zadh2; prostaglandin reductase 1: 101158478, 101171947, 111946321; prostaglandin reductase 2: ptgr2.
- Leukotriene A4 => Leukotriene C4. Leukotriene A4 + Glutathione <=> Leukotriene C4 (R03059, EC 4.4.1.20). Catalysed by leukotriene-C4 synthase: ltc4s (101165938).
- Leukotriene C4 => Leukotriene D4. Leukotriene C4 + H2O <=> Leukotriene D4 + L-Glutamate (R09875, EC 3.4.19.14). Catalysed by gamma-glutamyltranspeptidase / glutathione hydrolase / leukotriene-C4 hydrolase: ggt1a (100820715), ggt5a (100820728), 105357674, ggt5b (100820716), ggt1b (100820714), 101161114.
- 5(S)-HPETE => 5(S)-HETE. 2 Glutathione + 5(S)-HPETE <=> Glutathione disulfide + 5(S)-HETE + H2O (R07034, EC 1.11.1.12). Catalysed by phospholipid-hydroperoxide glutathione peroxidase: 101160762, 111946273, gpx4a.
- Arachidonate => 12(S)-HPETE. Arachidonate + Oxygen <=> 12(S)-HPETE (R01596, EC 1.13.11.31). Catalysed by arachidonate 12-lipoxygenase: alox12 (101174953).
- 12(S)-HPETE <=> Hepoxilin A3 (R07039, EC 5.4.4.7). Catalysed by hydroperoxy icosatetraenoate dehydratase/isomerase: 101168429, 101165367.
- 12(S)-HPETE <=> Hepoxilin B3 (R07040, EC 5.4.4.7). Catalysed by hydroperoxy icosatetraenoate dehydratase/isomerase: 101168429, 101165367.
- 12(S)-HPETE => 12(S)-HETE. 2 Glutathione + 12(S)-HPETE <=> Glutathione disulfide + 12(S)-HETE + H2O (R13043, EC 1.11.1.12). Catalysed by phospholipid-hydroperoxide glutathione peroxidase: 101160762, 111946273, gpx4a.
- 12(S)-HPETE => 12-OxoETE. 12(S)-HPETE <=> 12-OxoETE + H2O (R13045, EC 4.2.1.152). Catalysed by hydroperoxy icosatetraenoate dehydratase/isomerase: 101168429, 101165367.
- 12(R)-HPETE => 12-OxoETE. 12(R)-HPETE <=> 12-OxoETE + H2O (R13044, EC 4.2.1.152). Catalysed by hydroperoxy icosatetraenoate dehydratase/isomerase: 101168429, 101165367.
- Arachidonate => 20-HETE. Arachidonate + [Reduced NADPH---hemoprotein reductase] + Oxygen <=> 20-HETE + [Oxidized NADPH---hemoprotein reductase] + H2O (R07041, EC 1.14.14.80). Catalysed by long-chain fatty acid omega-monooxygenase: cyp2u1 (101167098).
- Arachidonate => 19(S)-HETE. Arachidonate + [Reduced NADPH---hemoprotein reductase] + Oxygen <=> 19(S)-HETE + [Oxidized NADPH---hemoprotein reductase] + H2O (R07046, EC 1.14.14.1, 1.14.14.80). Catalysed by cytochrome P450 family 2 subfamily J: cyp2p3, 105353996; long-chain fatty acid omega-monooxygenase: cyp2u1.
- Arachidonate => 14,15-EET. Arachidonate + Oxygen + NADPH + H+ <=> 14,15-EET + NADP+ + H2O (R07048, EC 1.14.14.1). Catalysed by cytochrome P450 family 2 subfamily J: cyp2p3, 105353996.
- 14,15-EET => 14,15-DHET. 14,15-EET + H2O <=> 14,15-DHET (R07108, EC 3.3.2.10). Catalysed by soluble epoxide hydrolase / lipid-phosphate phosphatase: ephx2 (101157276).
- Arachidonate => 11,12-EET. Arachidonate + Oxygen + NADPH + H+ <=> 11,12-EET + NADP+ + H2O (R07050, EC 1.14.14.1). Catalysed by cytochrome P450 family 2 subfamily J: cyp2p3, 105353996.
- 11,12-EET => 11,12-DHET. 11,12-EET + H2O <=> 11,12-DHET (R07109, EC 3.3.2.10). Catalysed by soluble epoxide hydrolase / lipid-phosphate phosphatase: ephx2.
- Arachidonate => 8,9-EET. Arachidonate + Oxygen + NADPH + H+ <=> 8,9-EET + NADP+ + H2O (R07051, EC 1.14.14.1). Catalysed by cytochrome P450 family 2 subfamily J: cyp2p3, 105353996.
- 8,9-EET => 8,9-DHET. 8,9-EET + H2O <=> 8,9-DHET (R07110, EC 3.3.2.10). Catalysed by soluble epoxide hydrolase / lipid-phosphate phosphatase: ephx2.
- Arachidonate => 5,6-EET. Arachidonate + Oxygen + NADPH + H+ <=> 5,6-EET + NADP+ + H2O (R07052, EC 1.14.14.1). Catalysed by cytochrome P450 family 2 subfamily J: cyp2p3, 105353996.
- 5,6-EET => 5,6-DHET. 5,6-EET + H2O <=> 5,6-DHET (R07111, EC 3.3.2.10). Catalysed by soluble epoxide hydrolase / lipid-phosphate phosphatase: ephx2.
- Arachidonate => 8(S)-HPETE. Arachidonate + Oxygen <=> 8(S)-HPETE (R07053, EC 1.13.11.-). Catalysed by arachidonate 15-lipoxygenase (second type) / 8-lipoxygenase (S-type): 101165945, 101161284, 101162054, 111947934, 101165239, 101159319, zgc:152891, 101174158, 101162978, 110014609, 101172589.

## Compounds on the reference map, across all species
Phosphatidylcholine; Arachidonate; Prostaglandin H2; Prostaglandin E2; Prostaglandin F2alpha; Prostaglandin D2; Leukotriene A4; Prostaglandin I2; Leukotriene B4; Leukotriene C4; Thromboxane A2; 20-Hydroxyleukotriene E4; 15-OxoETE; (5Z)-11alpha-Hydroxy-9,15-dioxoprostanoate; (5Z,13E)-11alpha-Hydroxy-9,15-dioxoprost-5,13-dienoate; (15S)-15-Hydroxy-5,8,11-cis-13-trans-eicosatetraenoate; (5Z,13E)-9alpha-Hydroxy-11,15-dioxoprosta-5,13-dienoate; 5(S)-HETE; 8(R)-HPETE; (5Z,13E)-6,9alpha-Epoxy-11alpha-hydroxy-15-oxoprosta-5,13-dienoate; 20-OH-Leukotriene B4; 5(S)-HPETE; 12-Keto-leukotriene B4; 20-COOH-Leukotriene B4; Leukotriene D4; Leukotriene E4; Prostaglandin A2; Prostaglandin B2; Prostaglandin C2; Prostaglandin G2; Prostaglandin J2; Delta-12-Prostaglandin J2; 11-epi-Prostaglandin F2alpha; 15-Keto-prostaglandin F2alpha; 6-Keto-prostaglandin F1alpha; 6-Keto-prostaglandin E1; Thromboxane B2; 11-Dehydro-thromboxane B2; 12(S)-HPETE; 15(S)-HPETE; Lipoxin A4; Lipoxin B4; Leukotriene F4; 9,11,15-Trihydroxy-prosta-5,13-dien-1-oic acid; 15-Deoxy-Delta12,14-PGJ2; 5-OxoETE; 20-HETE; 19(S)-HETE; 5,6-EET; 8,9-EET; 11,12-EET; 14,15-EET; 5,6-DHET; 8,9-DHET; 11,12-DHET; 14,15-DHET; 8(S)-HETE; 12(S)-HETE; 16(R)-HETE; 9(S)-HETE; 11(R)-HETE; 15H-11,12-EETA; 11,12,15-THETA; 2,3-Dinor-8-iso prostaglandin F2alpha; 2,3-Dinor-8-iso prostaglandin F1alpha; 12-OxoETE; Hepoxilin A3; Trioxilin A3; Hepoxilin B3; Trioxilin B3; 12(R)-HPETE; 11H-14,15-EETA; 11,14,15-THETA; 5,6-Epoxytetraene; 11(R)-HPETE; 9(S)-HPETE; 12(R)-HETE; 8(S)-HPETE; 8(R)-HETE

Name of this pathway: Arachidonic acid metabolism - Oryzias latipes (Japanese medaka)
KEGG pathway ola00590
Class: Metabolism > Lipid metabolism

## Related pathways
- Linoleic acid metabolism
